Arginine and proline metabolism - Ehrlichia ruminantium Welgevonden (France)
KEGG pathway erw00330
Organism: Ehrlichia ruminantium Welgevonden (France) (Prokaryotes > Bacteria > Alphaproteobacteria > Ehrlichia)
Projected from a reference pathway through KEGG orthologs, so not all of it need apply to this organism.
Class: Metabolism > Amino acid metabolism

Proline degradation, proline => glutamate (module M00970, complete in this genome)
1) L-Proline => (S)-1-Pyrroline-5-carboxylate. L-Proline + Quinone <=> (S)-1-Pyrroline-5-carboxylate + Hydroquinone (R01253, EC 1.5.5.2). Catalysed by RHH-type transcriptional regulator, proline utilization regulon repressor / proline dehydrogenase / delta 1-pyrroline-5-carboxylate dehydrogenase: putA (ERWE_CDS_03970).
2) (S)-1-Pyrroline-5-carboxylate <=> L-Glutamate 5-semialdehyde. L-Glutamate 5-semialdehyde <=> (S)-1-Pyrroline-5-carboxylate + H2O (R03314). Non-enzymatic.
3) L-Glutamate 5-semialdehyde => L-Glutamate. L-Glutamate 5-semialdehyde + NADP+ + H2O <=> L-Glutamate + NADPH + H+ (R13148, EC 1.2.1.88). Catalysed by RHH-type transcriptional regulator, proline utilization regulon repressor / proline dehydrogenase / delta 1-pyrroline-5-carboxylate dehydrogenase: putA.

Further reactions
  (S)-1-Pyrroline-5-carboxylate <=> L-Proline. L-Proline + NADP+ <=> (S)-1-Pyrroline-5-carboxylate + NADPH + H+ (R01251, EC 1.5.1.2). Catalysed by pyrroline-5-carboxylate reductase: proC (ERWE_CDS_09480).
  (S)-1-Pyrroline-5-carboxylate <=> L-Proline. L-Proline + NAD+ <=> (S)-1-Pyrroline-5-carboxylate + NADH + H+ (R01248, EC 1.5.1.2). Catalysed by pyrroline-5-carboxylate reductase: proC.
  L-Glutamate 5-semialdehyde => L-Glutamate. L-Glutamate 5-semialdehyde + NAD+ + H2O <=> L-Glutamate + NADH + H+ (R00245, EC 1.2.1.88). Catalysed by RHH-type transcriptional regulator, proline utilization regulon repressor / proline dehydrogenase / delta 1-pyrroline-5-carboxylate dehydrogenase: putA.
  (S)-1-Pyrroline-5-carboxylate => L-Glutamate. (S)-1-Pyrroline-5-carboxylate + NAD+ + 2 H2O <=> L-Glutamate + NADH + H+ (R00707, EC 1.2.1.88). Catalysed by RHH-type transcriptional regulator, proline utilization regulon repressor / proline dehydrogenase / delta 1-pyrroline-5-carboxylate dehydrogenase: putA.
  L-1-Pyrroline-3-hydroxy-5-carboxylate => Hydroxyproline. Hydroxyproline + NAD+ <=> L-1-Pyrroline-3-hydroxy-5-carboxylate + NADH + H+ (R03291, EC 1.5.1.2). Catalysed by pyrroline-5-carboxylate reductase: proC.
  L-1-Pyrroline-3-hydroxy-5-carboxylate => Hydroxyproline. Hydroxyproline + NADP+ <=> L-1-Pyrroline-3-hydroxy-5-carboxylate + NADPH + H+ (R03293, EC 1.5.1.2). Catalysed by pyrroline-5-carboxylate reductase: proC.
  L-4-Hydroxyglutamate semialdehyde => L-erythro-4-Hydroxyglutamate. L-erythro-4-Hydroxyglutamate + NADH + H+ <=> L-4-Hydroxyglutamate semialdehyde + NAD+ + H2O (R05051, EC 1.2.1.88). Catalysed by RHH-type transcriptional regulator, proline utilization regulon repressor / proline dehydrogenase / delta 1-pyrroline-5-carboxylate dehydrogenase: putA.
  L-erythro-4-Hydroxyglutamate => (4R)-4-Hydroxy-2-oxoglutarate. L-erythro-4-Hydroxyglutamate + 2-Oxoglutarate <=> (4R)-4-Hydroxy-2-oxoglutarate + L-Glutamate (R05052, EC 2.6.1.1). Catalysed by aspartate aminotransferase: aatA (ERWE_CDS_03560).
  L-1-Pyrroline-3-hydroxy-5-carboxylate => L-erythro-4-Hydroxyglutamate. L-1-Pyrroline-3-hydroxy-5-carboxylate + NAD+ + 2 H2O <=> L-erythro-4-Hydroxyglutamate + NADH + H+ (R04444, EC 1.2.1.88). Catalysed by RHH-type transcriptional regulator, proline utilization regulon repressor / proline dehydrogenase / delta 1-pyrroline-5-carboxylate dehydrogenase: putA.
  L-1-Pyrroline-3-hydroxy-5-carboxylate => L-erythro-4-Hydroxyglutamate. L-1-Pyrroline-3-hydroxy-5-carboxylate + NADP+ + 2 H2O <=> L-erythro-4-Hydroxyglutamate + NADPH + H+ (R04445, EC 1.2.1.88). Catalysed by RHH-type transcriptional regulator, proline utilization regulon repressor / proline dehydrogenase / delta 1-pyrroline-5-carboxylate dehydrogenase: putA.

Modules complete in this genome
  Proline degradation, proline => glutamate (M00970)
